One subsystem of EMBL GEMs Mycobacterium aurum NCTC 10437, a genome-scale metabolic model of Mycobacterium aurum NCTC 10437: 5 reactions and 4 genes.
The model file names no subsystems; reactions are grouped by the subsystem or pathway that their identifiers have in BiGG, VMH, KEGG or MetaCyc, so a group may be only a fragment of its pathway.

- H2O + 2-Methylprop-2-enoyl-CoA → (S)-3-Hydroxyisobutyryl-CoA in the cytosol. 3-hydroxyacyl-CoA dehydratase (3-hydroxyisobutyryl-CoA) (mitochondria) (EC 4.2.1.17), no gene assigned.
- H2O + Trans-2-Methylbut-2-enoyl-CoA ⇌ (S)-3-Hydroxy-2-methylbutyryl-CoA in the cytosol. 2 Methylprop 2 enoyl CoA  2 Methylbut 2 enoyl CoA (EC 4.2.1.17), encoded by WP_048631613.1 or WP_048634599.1.
- NAD+ + (S)-3-Hydroxy-2-methylbutyryl-CoA ⇌ H+ + NADH + 2-Methyl-3-acetoacetyl-CoA in the cytosol. 3 hydroxyacyl CoA dehydrogenase  2 Methylacetoacetyl CoA (EC 1.1.1.35), no gene assigned.
- CoA + 2-Methyl-3-acetoacetyl-CoA → Acetyl-CoA + Propanoyl-CoA in the cytosol. 2-Methylacetyl-CoA thiolase (EC 2.3.1.9), encoded by WP_048634593.1 or WP_048635233.1.
- (S)-3-Methyl-2-oxopentanoate + CoA + NAD+ → CO2 + NADH + 2-Methylbutanoyl-CoA in the cytosol. 2-oxoisovalerate dehydrogenase (acylating; 3-methyl-2-oxopentanoate) (EC 1.2.1.25), no gene assigned.

Subsystem: Valine, leucine and isoleucine degradation